EMBL GEMs Psychroserpens jangbogonensis PAMC 27130: Threonine and Lysine Metabolism
Organism: Psychroserpens jangbogonensis PAMC 27130
12 reactions and 12 genes.
The model file names no subsystems; reactions are grouped by the subsystem or pathway that their identifiers have in BiGG, VMH, KEGG or MetaCyc, so a group may be only a fragment of its pathway.

1. Aspartate kinase, EC 2.7.2.4
   L-Aspartate + ATP ⇌ 4-Phospho-L-aspartate + ADP  (cytosol)
   Genes: WP_033957253.1 or WP_033962125.1

2. Aspartate-semialdehyde dehydrogenase, EC 1.2.1.11
   L-Aspartate 4-semialdehyde + NADP+ + Phosphate ⇌ 4-Phospho-L-aspartate + H+ + NADPH  (cytosol)
   Genes: WP_033959439.1

3. L-allo-threonine dehydrogenase, EC 1.1.1.381
   L-Allo-threonine + NADP+ ⇌ L-2-Amino-3-oxobutanoate + H+ + NADPH  (cytosol)
   Genes: WP_033958475.1

4. Homoserine dehydrogenase (NADPH), EC 1.1.1.3
   L-Homoserine + NADP+ ⇌ L-Aspartate 4-semialdehyde + H+ + NADPH  (cytosol)
   Genes: WP_033962125.1

5. Dihydrodipicolinate synthase
   L-Aspartate 4-semialdehyde + Pyruvate → 2,3-Dihydrodipicolinate + H+ + 2 H2O  (cytosol)
   Genes: WP_033961821.1

6. Dihydrodipicolinate reductase (NADPH), EC 1.3.1.26
   2,3-Dihydrodipicolinate + H+ + NADPH → NADP+ + 2,3,4,5-Tetrahydrodipicolinate  (cytosol)
   Genes: WP_033956390.1

7. Tetrahydrodipicolinate succinylase, EC 2.3.1.117
   H2O + Succinyl-CoA + 2,3,4,5-Tetrahydrodipicolinate → CoA + N-Succinyl-2-L-amino-6-oxoheptanedioate  (cytosol)
   Genes: WP_033960519.1 or WP_033960526.1

8. Succinyldiaminopimelate transaminase, EC 2.6.1.17
   2-Oxoglutarate + N-Succinyl-LL-2,6-diaminoheptanedioate ⇌ L-Glutamate + N-Succinyl-2-L-amino-6-oxoheptanedioate  (cytosol)
   Genes: WP_033961141.1

9. Homoserine kinase, EC 2.7.1.39
   ATP + L-Homoserine → ADP + H+ + O-Phospho-L-homoserine  (cytosol)
   Genes: WP_033962122.1

10. Threonine synthase, EC 4.2.3.1
   H2O + O-Phospho-L-homoserine → Phosphate + L-Threonine  (cytosol)
   Genes: WP_033962119.1

11. Succinyl-diaminopimelate desuccinylase, EC 3.5.1.18
   H2O + N-Succinyl-LL-2,6-diaminoheptanedioate → LL-2,6-Diaminoheptanedioate + Succinate  (cytosol)

12. Diaminopimelate epimerase, EC 5.1.1.7
   LL-2,6-Diaminoheptanedioate ⇌ Meso-2,6-Diaminoheptanedioate  (cytosol)
   Genes: WP_033962296.1

Genes: WP_033959439.1, WP_033957253.1, WP_033962125.1, WP_033958475.1, WP_033962296.1, WP_033956390.1, WP_033961821.1, WP_033962122.1, WP_033961141.1, WP_033960519.1, WP_033960526.1, WP_033962119.1